One subsystem of AGORA2 Ethanoligenens harbinense YUAN 3, a genome-scale metabolic model of Ethanoligenens harbinense YUAN 3, version 2.01: 4 reactions and 5 genes.

- Acetoacetate + ATP + CoA -> Acetoacetyl-CoA + AMP + Diphosphate in the cytosol. Acetoacetyl Coenzyme A:Acetate Coa-Transferase (EC 6.2.1.16), encoded by unknown gene and (ETHHA_RS01385 or ETHHA_RS03160).
- 2-Oxobutanoate + CoA -> Formate + Propanoyl-CoA in the cytosol. 2-Oxobutanoate formate lyase (EC 2.3.1.54), encoded by ETHHA_RS08355.
- phosphate + Propanoyl-CoA -> CoA + Propanoyl phosphate in the cytosol. Phosphate acetyltransferase (EC 2.3.1.8), encoded by ETHHA_RS13660.
- ADP + Propanoyl phosphate <-> ATP + Propionate in the cytosol. Propionate kinase (EC 2.7.2.1), encoded by ETHHA_RS10055.

Subsystem: Propanoate metabolism